Metabolic network rhea_KLEP7 of Klebsiella pneumoniae subsp. pneumoniae (strain ATCC 700721 / MGH 78578): one group of reactions.

- H(+) (translocated) <=> H(+) [generic compartment 1]
- S-adenosyl-L-methionine + prephenate <=> carboxy-S-adenosyl-L-methionine + 3-phenylpyruvate + H2O [generic compartment 1]. Genes: KPN78578_23490
- AH2 + NH4(+) + a 2-oxocarboxylate <=> A + a D-alpha-amino acid + H2O [generic compartment 1]. Genes: KPN78578_22740
- 2 a 1,2-diacyl-sn-glycero-3-phospho-(1'-sn-glycerol) <=> a cardiolipin + glycerol [generic compartment 1]. Genes: KPN78578_21570
- (3R)-hydroxydecanoyl-[ACP] <=> (2E)-decenoyl-[ACP] + H2O [generic compartment 1]. Genes: KPN78578_09580
- 2 oxidized [nitric oxide reductase rubredoxin domain] + NADH <=> 2 reduced [nitric oxide reductase rubredoxin domain] + NAD(+) [generic compartment 1]. Genes: KPN78578_29860
- S-sulfanyl-L-cysteinyl-[cysteine desulfurase] + [ThiS sulfur-carrier protein]-C-terminal Gly-Gly-AMP + AH2 <=> L-cysteinyl-[cysteine desulfurase] + AMP + [ThiS sulfur-carrier protein]-C-terminal-Gly-aminoethanethioate + A [generic compartment 1]. Genes: KPN78578_03660
- uridine(341) in tmRNA + S-adenosyl-L-methionine <=> 5-methyluridine(341) in tmRNA + S-adenosyl-L-homocysteine [generic compartment 1]. Genes: KPN78578_42090
- AH2 + pyruvate <=> (S)-lactate + A [generic compartment 1]. Genes: KPN78578_39100
- 2 Fe(2+) + 2 H(+) + H2O2 <=> 2 Fe(3+) + 2 H2O [generic compartment 1]. Genes: KPN78578_08160
- 5-hydroxyuridine(34) in tRNA + carboxy-S-adenosyl-L-methionine <=> 5-carboxymethoxyuridine(34) in tRNA + S-adenosyl-L-homocysteine [generic compartment 1]. Genes: KPN78578_23500
- N(6),N(6),N(6)-trimethyl-L-lysyl-[protein] + 3 S-adenosyl-L-homocysteine <=> L-lysyl-[protein] + 3 S-adenosyl-L-methionine [generic compartment 1]. Genes: KPN78578_36360
- cytidine(32) in tRNA + S-sulfanyl-L-cysteinyl-[cysteine desulfurase] + AH2 + ATP <=> L-cysteinyl-[cysteine desulfurase] + 2-thiocytidine(32) in tRNA + diphosphate + AMP + A [generic compartment 1]. Genes: KPN78578_13460
- a 5'-end NAD(+)-phospho-ribonucleoside in mRNA + H2O <=> a 5'-end phospho-adenosine-phospho-ribonucleoside in mRNA + beta-nicotinamide D-ribonucleotide [generic compartment 1]. Genes: KPN78578_43130
- a tRNA with a 3' CCA end + 2 CTP + ATP <=> 3 diphosphate + a tRNA with a 3' CCACCA end [generic compartment 1]. Genes: KPN78578_33950
- [protein]-peptidylproline (omega=0) <=> [protein]-peptidylproline (omega=180) [generic compartment 1]. Genes: KPN78578_03890

Group: reactions without an EC number
